Organism: Pelagerythrobacter marensis. Proteins placed by automatic annotation (unreviewed entries).

Sub-pathway: FAD from FMN
Step 1 of 1: FAD synthase (EC 2.7.7.2); riboflavin kinase (EC 2.7.1.26). Genes: AM2010_2149 (A0A0G3XC94)
  FMN + ATP + H(+) = FAD + diphosphate [RHEA:17237]
  riboflavin + ATP = FMN + ADP + H(+) [RHEA:14357]

Pathway: FAD biosynthesis (cofactor biosynthesis) in Pelagerythrobacter marensis.
